A KEGG organism pathway
Organism: Pseudomonas koreensis (Prokaryotes > Bacteria > other Gammaproteobacteria > Pseudomonas)
Genes are placed on KEGG's reference pathway by orthology. The organism may not use every step.

Genes:
  AYO71_06805: ornithine decarboxylase [K01581; EC 4.1.1.17]
  AYO71_25350: ubiquinol-cytochrome c reductase iron-sulfur subunit [K00411; EC 7.1.1.8]

This pathway is Efferocytosis - Pseudomonas koreensis.
KEGG pathway pkr04148
Class: Cellular Processes > Transport and catabolism
